One subsystem of EMBL GEMs Mycobacterium phlei CCUG 21000, a genome-scale metabolic model of Mycobacterium phlei CCUG 21000: 7 reactions and 9 genes.
The model file names no subsystems; reactions are grouped by the subsystem or pathway that their identifiers have in BiGG, VMH, KEGG or MetaCyc, so a group may be only a fragment of its pathway.

1. Alanine racemase, EC 5.1.1.1
   L-Alanine ⇌ D-Alanine  (cytosol)
   Genes: alr

2. D-Amino acid dehydrogenase, EC 1.4.99.1
   D-Alanine + FAD + H2O → FADH2 + Ammonium + Pyruvate  (cytosol)
   Genes: DYB71_RS03075

3. L-alanine transaminase, EC 2.6.1.2
   2-Oxoglutarate + L-Alanine ⇌ L-Glutamate + Pyruvate  (cytosol)
   Genes: dapC

4. Aspartate transaminase, EC 2.6.1.1
   2-Oxoglutarate + L-Aspartate ⇌ L-Glutamate + Oxaloacetate  (cytosol)
   Genes: DYB71_RS23100 or dapC or DYB71_RS02510

5. L-asparaginase, EC 3.5.1.38
   L-Asparagine + H2O → L-Aspartate + Ammonium  (cytosol)
   Genes: DYB71_RS13805

6. Asparagine synthase (glutamine-hydrolysing), EC 6.3.5.4
   L-Aspartate + ATP + L-Glutamine + H2O → AMP + L-Asparagine + L-Glutamate + H+ + Diphosphate  (cytosol)
   Genes: DYB71_RS11065 or asnB

7. L-aspartate oxidase, EC 1.4.3.2
   L-Aspartate + H2O + O2 → Hydrogen peroxide + Ammonium + Oxaloacetate  (cytosol)
   Genes: DYB71_RS13665

Subsystem: Alanine and Aspartate Metabolism